L-proline biosynthesis in Clostridium oryzae

Class: Amino-acid biosynthesis. Proteins placed by automatic annotation (unreviewed entries).

Sub-pathway: L-glutamate 5-semialdehyde from L-glutamate
Step 1 of 2: glutamate 5-kinase (EC 2.7.2.11). Genes: proB (CLORY_24230, A0A1V4IMG9)
  L-glutamate + ATP = L-glutamyl 5-phosphate + ADP [RHEA:14877]
Step 2 of 2: glutamate-5-semialdehyde dehydrogenase (EC 1.2.1.41). Genes: proA (CLORY_33480, A0A1V4IHD8)
  L-glutamate 5-semialdehyde + phosphate + NADP(+) = L-glutamyl 5-phosphate + NADPH + H(+) [RHEA:19541]

Sub-pathway: L-proline from L-glutamate 5-semialdehyde
Step 1 of 1: pyrroline-5-carboxylate reductase (EC 1.5.1.2). Genes: proC (CLORY_40810, A0A1V4ID83)
  L-proline + NADP(+) = (S)-1-pyrroline-5-carboxylate + NADPH + 2 H(+) [RHEA:14109]
  L-proline + NAD(+) = (S)-1-pyrroline-5-carboxylate + NADH + 2 H(+) [RHEA:14105]
